Carbapenem biosynthesis - Microbacterium limosum
KEGG pathway mliy00332
Organism: Microbacterium limosum (Prokaryotes > Bacteria > Actinomycetota > Microbacterium)
Projected from a reference pathway through KEGG orthologs, so not all of it need apply to this organism.
Class: Metabolism > Biosynthesis of other secondary metabolites

Carbapenems are broad-spectrum beta-lactam antibiotics, which are often considered as the antibiotics of last resort. A naturally occurring carbapenem, thienamycin, was first discovered in Streptomyces cattleya. This diagram shows how a simple carbapenem, carbapenem-3-carboxylate, is synthesized from malonyl-CoA and pyrroline-5-carboxylate. For structurally complex carbapenems, such as thienamycin, olivanic acid, epi-thienamycin and carbapenems of the OA-6129 group, uncertainty remains about the mechanism and timing for the inversion of the C-5 carbapenam bridgehead, the desaturation of the C-2/C-3 bond and the attachment of the C-2 and C-6 side chains.

Reactions:
L-Glutamate => L-Glutamyl 5-phosphate. ATP + L-Glutamate <=> ADP + L-Glutamyl 5-phosphate (R00239, EC 2.7.2.11). Catalysed by glutamate 5-kinase: proB (RYJ27_05320).
L-Glutamyl 5-phosphate => L-Glutamate 5-semialdehyde. L-Glutamate 5-semialdehyde + Orthophosphate + NADP+ <=> L-Glutamyl 5-phosphate + NADPH + H+ (R03313, EC 1.2.1.41). Catalysed by glutamate-5-semialdehyde dehydrogenase: RYJ27_05325.
